Photosynthesis in Oryza glaberrima

Class: Energy metabolism. Proteins placed by automatic annotation (unreviewed entries).

Member: ferredoxin--NADP(+) reductase (EC 1.18.1.2). Genes: ORGLA02G0002900 (I1NWC3), LOC127766707 (I1PG53), LOC127776450 (I1PYT7), LOC127780734 (I1Q824)
  2 reduced [2Fe-2S]-[ferredoxin] + NADP(+) + H(+) = 2 oxidized [2Fe-2S]-[ferredoxin] + NADPH [RHEA:20125]
